Organism: Sphingomonas lutea. Proteins placed by automatic annotation (unreviewed entries).

Sub-pathway: (R)-lactate from methylglyoxal
Step 2 of 2: hydroxyacylglutathione hydrolase (EC 3.1.2.6). Genes: gloB (H9L13_00770, A0A7G9SKT5)
  an S-(2-hydroxyacyl)glutathione + H2O = a 2-hydroxy carboxylate + glutathione + H(+) [RHEA:21864]

Pathway: methylglyoxal degradation (secondary metabolite metabolism) in Sphingomonas lutea.
